# Lsm5
Organism: Rattus norvegicus (translated from human by orthology)
Evidence: text mining, prediction, high-throughput screens or automatic expansion of pathway diagrams; not curated as such by hand
Identifier: D3ZBJ0

Text-mined or predicted regulation:
- E2f4 regulates transcription of Lsm5 [HTRIdb, PAZAR, DoRothEA confidence D; PMID 17531812]
- Transcription factors without a cited paper, each regulates transcription of Lsm5: A0A8I5ZMQ8, Egr1, Hnf4a, Mitf, Runx1, Tfap2c [PAZAR, DoRothEA confidence D]; A6JIQ4, A6JL60 [ENCODE-proximal]; Ets1 [HOCOMOCO, PAZAR, DoRothEA confidence C]; Spi1 [JASPAR, PAZAR, DoRothEA confidence C]